A KEGG organism pathway
Organism: Rhodoferax saidenbachensis (Prokaryotes > Bacteria > Betaproteobacteria > Rhodoferax)
Derived from the reference map by orthology, which does not show that the pathway is active here.

Reactions
* Benzaldehyde => Benzoate. Benzaldehyde + NAD+ + H2O <=> Benzoate + NADH + H+ (R01419, EC 1.2.1.28). Catalysed by benzaldehyde dehydrogenase (NAD): RS694_00290.
* 3-Hydroxybenzaldehyde => 3-Hydroxybenzoate. 3-Hydroxybenzaldehyde + NAD+ + H2O <=> 3-Hydroxybenzoate + NADH + H+ (R07667, EC 1.2.1.28). Catalysed by benzaldehyde dehydrogenase (NAD): RS694_00290.
* 4-Hydroxybenzaldehyde => 4-Hydroxybenzoate. 4-Hydroxybenzaldehyde + NAD+ + H2O <=> 4-Hydroxybenzoate + NADH + H+ (R01293, EC 1.2.1.28). Catalysed by benzaldehyde dehydrogenase (NAD): RS694_00290.
* 3-Chloro-2-methyldienelactone => 3-Chloro-2-methylmaleylacetate. 3-Chloro-2-methyldienelactone + H2O <=> 3-Chloro-2-methylmaleylacetate (R09220, EC 3.1.1.45). Catalysed by carboxymethylenebutenolidase: RS694_06565, RS694_00135, RS694_09940.
* 2-Chloro-5-methyl-cis-dienelactone => 2-Chloro-5-methylmaleylacetate. 2-Chloro-5-methyl-cis-dienelactone + H2O <=> 2-Chloro-5-methylmaleylacetate (R09222, EC 3.1.1.45). Catalysed by carboxymethylenebutenolidase: RS694_06565, RS694_00135, RS694_09940.

Compounds on the reference map, across all species
Succinyl-CoA; 4-Hydroxybenzoate; Benzoate; 3,4-Dihydroxybenzoate; Benzaldehyde; Benzoyl-CoA; Benzyl alcohol; 3-Hydroxybenzoate; 4-Hydroxybenzaldehyde; Toluene; 3-Cresol; 4-Cresol; o-Cresol; 4-Sulfobenzoate; 2,3-Dihydroxytoluene; 3-Hydroxybenzaldehyde; 3-Hydroxybenzyl alcohol; 3-Methyl-cis,cis-hexadienedioate; 3-Methylmuconolactone; 4-Methylmuconolactone; Toluene-cis-dihydrodiol; Toluene-4-sulfonate; 4-Sulfobenzyl alcohol; 4-Sulfobenzaldehyde; 4-Methylcatechol; Benzylsuccinate; Benzylsuccinyl-CoA; E-Phenylitaconyl-CoA; (2S)-[(R)-Hydroxy(phenyl)methyl]succinyl-CoA; (S)-2-Benzoylsuccinyl-CoA; 2,4-Dimethylphenol; 2,4-Dichlorotoluene; 4,6-Dichloro-3-methyl-cis-1,2-dihydroxycyclohexa-3,5-diene; 4,6-Dichloro-3-methylcatechol; 3,5-Dichloro-2-methylmuconate; 2-Chloro-5-methyl-cis-dienelactone; 2-Chloro-5-methylmaleylacetate; 5-Methylmaleylacetate; 2-Methyl-3-oxoadipate; 3,5-Dichloro-2-methylmuconolactone; 3-Chloro-2-methyldienelactone; 3-Chloro-2-methylmaleylacetate; 4-Methyl-3-oxoadipate-enol-lactone; 4-Methyl-3-oxoadipate; 4-Hydroxy-3-methylbenzaldehyde; 4-Hydroxy-3-methylbenzoate; 4-Hydroxyisophthalate

Name of this pathway: Toluene degradation - Rhodoferax saidenbachensis
KEGG pathway rsb00623
Class: Metabolism > Xenobiotics biodegradation and metabolism

Related pathways
* Benzoate degradation; Xylene degradation
